GDP-L-galactose biosynthesis

Organism: Zea mays CML277
Source: MaizeGDB_E2P2_CML277 E2P2 pathway table (computationally predicted pathway/genome database)
The source copy stores no step order; order and directions below are inferred from shared metabolites.

Identifier: PWY-5115
Pathway class: GDP-sugar Biosynthesis
Linked pathways: GDP-α-D-mannose -> GDP-mannose biosynthesis; GDP-β-L-galactose -> L-ascorbate biosynthesis I (L-galactose pathway)
Evidence in the reference record: computational

Summary (from the reference record of this pathway):
General Information: GDP-L-galactose is a nucleotide-sugar that is used as biosynthetic precursor of L-galactosyl residues in polysaccharides and oligosaccharides in plants [PMID 15134748, 14991405]. The L-galactosyl residues of cell wall polysaccharides, as well as those of glycoproteins only represent relatively minor components of those compounds, which helps explain the relative scarcity of information available concerning their biosynthesis. Importantly, GDP-L-galactose is also used in L-ascorbate biosynthesis I (L-galactose pathway) in plants. Enzymatic steps: The key enzyme for the conversion of GDP-D-mannose to GDP-L-galactose is the bifunctional GDP-D-mannose 3",5"-epimerase (GME) which catalyzes the reversible, dual epimerization of GDP-D-mannose into both GDP-L-galactose and GDP-L-gulose [PMID 12954627, 16413588].

Reactions in order:
1. GDP-β-L-gulose <=> GDP-α-D-mannose (EC 5.1.3; RXN-7771)
   no enzyme is linked to this step in the database
2. GDP-α-D-mannose <=> GDP-β-L-galactose (EC 5.1.3.18; RXN-1882)
   enzyme: GDP-mannose 3,5-epimerase, encoded by Zm00024ab048760, Zm00024ab170610

Genes (2): Zm00024ab048760, Zm00024ab170610
